A KEGG organism pathway
Organism: Halodesulfurarchaeum formicicum HTSR1 (Prokaryotes > Archaea > Methanobacteriota > Halodesulfurarchaeum)
The steps and any description are KEGG's general ones. This genome's genes are matched to them by orthology.

[Interactions and regulation (reference wiring, genes placed by orthology)]
- moaD activates moaE.

[Genes]
- sseA (HTSR_1348): rhodanese domain protein [K01011; EC 2.8.1.1, 2.8.1.2]
- moaE (HTSR_1951): bifunctional molybdopterin-guanine dinucleotide biosynthesis protein MobB/MoaE [K03635; EC 2.8.1.12]
- moaA (HTSR_0779): molybdenum cofactor biosynthesis protein A [K03639; EC 4.1.99.22]
- moaD (HTSR_1958): MoaD family protein [K03636]
- HTSR_0591: molybdenum cofactor biosynthesis protein MoaC [K03637; EC 4.6.1.17]
- moaB (HTSR_0291): molybdenum cofactor biosynthesis protein MoaB [K03638; EC 2.7.7.75]
- thiI (HTSR_0608): tRNA sulfurtransferase; thiamine biosynthesis protein ThiI [K03151; EC 2.8.1.4]
- HTSR_2008: hypothetical protein [K03154]

The pathway described above: Sulfur relay system - Halodesulfurarchaeum formicicum HTSR1
KEGG pathway halh04122
Class: Genetic Information Processing > Folding, sorting and degradation
